Thiamine diphosphate biosynthesis in Marine Group I thaumarchaeote SCGC AAA799-N04

Class: Cofactor biosynthesis. Proteins placed by automatic annotation (unreviewed entries).

Sub-pathway: thiamine diphosphate from thiamine phosphate
Step 1 of 1: thiamine-phosphate kinase (EC 2.7.4.16). Genes: thiL (AAA799N04_01136, A0A081RMJ9)
  thiamine phosphate + ATP = thiamine diphosphate + ADP [RHEA:15913]
